Organism: Schrenkiella parvula
Source: MapMan bin assignment (PLAZA 5.0)

Genes assigned to this bin (1):
- Sp2g24590

MapMan bin: Multi-process regulation > circadian clock system > evening oscillator protein (TOC1)
Identifier: 27.1.3
Parent bin: Multi-process regulation > circadian clock system
